Riboflavin biosynthesis in Sunxiuqinia dokdonensis

Class: Cofactor biosynthesis. Proteins placed by automatic annotation (unreviewed entries).

Sub-pathway: 2-hydroxy-3-oxobutyl phosphate from D-ribulose 5-phosphate
Step 1 of 1: 3,4-dihydroxy-2-butanone-4-phosphate synthase (EC 4.1.99.12); GTP cyclohydrolase II (EC 3.5.4.25). Genes: ribBA (NC99_26950, A0A0L8V7K4)
  D-ribulose 5-phosphate = (2S)-2-hydroxy-3-oxobutyl phosphate + formate + H(+) [RHEA:18457]
  GTP + 4 H2O = 2,5-diamino-6-hydroxy-4-(5-phosphoribosylamino)-pyrimidine + formate + 2 phosphate + 3 H(+) [RHEA:23704]

Sub-pathway: 5-amino-6-(D-ribitylamino)uracil from GTP
Step 1 of 4: GTP cyclohydrolase II (EC 3.5.4.25). Genes: ribA (NC99_02520, A0A0L8VF96)
  GTP + 4 H2O = 2,5-diamino-6-hydroxy-4-(5-phosphoribosylamino)-pyrimidine + formate + 2 phosphate + 3 H(+) [RHEA:23704]
Step 2 of 4: diaminohydroxyphosphoribosylaminopyrimidine deaminase (EC 3.5.4.26); 5-amino-6-(5-phosphoribosylamino)uracil reductase (EC 1.1.1.193). Genes: NC99_00450 (A0A0L8VFB9)
  2,5-diamino-6-hydroxy-4-(5-phosphoribosylamino)-pyrimidine + H2O + H(+) = 5-amino-6-(5-phospho-D-ribosylamino)uracil + NH4(+) [RHEA:21868]
  5-amino-6-(5-phospho-D-ribitylamino)uracil + NADP(+) = 5-amino-6-(5-phospho-D-ribosylamino)uracil + NADPH + H(+) [RHEA:17845]

Sub-pathway: riboflavin from 2-hydroxy-3-oxobutyl phosphate and 5-amino-6-(D-ribitylamino)uracil
Step 1 of 2: 6,7-dimethyl-8-ribityllumazine synthase (EC 2.5.1.78). Genes: ribH (NC99_20580, A0A0L8V9S7)
  (2S)-2-hydroxy-3-oxobutyl phosphate + 5-amino-6-(D-ribitylamino)uracil = 6,7-dimethyl-8-(1-D-ribityl)lumazine + phosphate + 2 H2O + H(+) [RHEA:26152]
